Organism: Sulfurifustis variabilis. Proteins placed by automatic annotation (unreviewed entries).

Other members. Genes: SVA_1766 (A0A1B4V449)

Pathway: UDP-alpha-D-xylose biosynthesis (nucleotide-sugar biosynthesis) in Sulfurifustis variabilis.
